AGORA2 Dakarella massiliensis ND3: Vitamin B6 metabolism
Organism: Dakarella massiliensis ND3
10 reactions and 6 genes.

reaction | equation | compartment | EC | gene rule | PMID
E4PD: Erythrose 4-phosphate dehydrogenase | D-Erythrose 4-phosphate + H2O + NAD+ <=> 4-Phospho-D-erythronate + 2 H+ + NADH | cytosol | 1.2.1.72 | BN1936_RS10615 | -
PLPS: Pyridoxine biosynthesis glutamine amidotransferase | Glyceraldehyde 3-phosphate + L-glutamine + D-ribulose 5-phosphate(2-) => L-glutamate + 3 H2O + H+ + phosphate + Pyridoxal 5-phosphate | cytosol | 2.4.2.- | - | -
OHPBAT: O-Phospho-4-hydroxy-L-threonine:2-oxoglutarate aminotransferase | L-glutamate + 2-Oxo-3-hydroxy-4-phosphobutanoate <=> 2-Oxoglutarate + O-Phospho-4-hydroxy-L-threonine | cytosol | 2.6.1.52 | BN1936_RS03685 | -
4HTHRS: 4-Hydroxy-L-threonine synthase | H2O + O-Phospho-4-hydroxy-L-threonine => 4-Hydroxy-L-threonine + phosphate | cytosol | 4.2.3.1 | BN1936_RS05245 or BN1936_RS09830 | -
PYDAMK: Pyridoxamine Kinase | ATP + Pyridoxamine => ADP + H+ + Pyridoxamine 5-phosphate | cytosol | 2.7.1.35 | BN1936_RS07835 | -
PYAM5POr: Pyridoxamine 5-Phosphate Oxidase | H2O + O2 + Pyridoxamine 5-phosphate => Hydrogen peroxide + Ammonium + Pyridoxal 5-phosphate | cytosol | 1.4.3.5 | BN1936_RS04300 | -
PYDXK: Pyridoxal Kinase | ATP + Pyridoxal => ADP + H+ + Pyridoxal 5-phosphate | cytosol | 2.7.1.35 | BN1936_RS07835 | -
PYDXNK: Pyridoxine Kinase | ATP + Pyridoxine => ADP + H+ + Pyridoxine 5-phosphate | cytosol | 2.7.1.35 | BN1936_RS07835 | -
PDX5PO: Pyridoxine 5-Phosphate Oxidase | O2 + Pyridoxine 5-phosphate => Hydrogen peroxide + Pyridoxal 5-phosphate | cytosol | 1.4.3.5 | BN1936_RS04300 | -
PDX5PO2: pyridoxine 5-phosphate oxidase (anaerboic | NAD+ + Pyridoxine 5-phosphate => H+ + NADH + Pyridoxal 5-phosphate | cytosol | 1.4.3.5 | - | -